Organism: Secale cereale
Source: MapMan bin assignment (PLAZA 5.0)

Genes assigned to this bin (1):
- GWHGASIY007869

MapMan bin: RNA processing > organelle machinery > post-transcriptional gene expression regulation > plastidial mRNA processing factor (CRP1)
Identifier: 16.11.5.2
Parent bin: RNA processing > organelle machinery > post-transcriptional gene expression regulation
